Nucleocytoplasmic transport - Oncorhynchus masou masou (cherry salmon)
KEGG pathway omm03013
Organism: Oncorhynchus masou masou (cherry salmon) (Eukaryotes > Animals > Fishes > other Teleostei)
Genes are placed on KEGG's reference pathway by orthology. The organism may not use every step.
Class: Genetic Information Processing > Translation

The exchange of molecules between the nucleus and cytoplasm is mediated through nuclear pore complexes (NPCs) embedded in the nuclear envelope. The NPC is composed of highly conserved, distinct structural modules: the inner pore ring, the cytoplasmic and nuclear rings as well as the cytoplasmic filaments and the nuclear basket. Nuclear transport receptors (e.g. importins and exportins) mediate translocation of cargos through the NPC. Cargo proteins harbouring a nuclear export signal (NES) bind to exportins and Ran-GTP to form an export complex in the nucleoplasm. Nuclear export of bulk mRNA is provided by the non-karyopherin transport proteins TAP-p15 in a Ran-GTP-independent manner. Several EJC factors are known to function in mRNA export.

Genes
  eef1a1a (135510996): elongation factor 1-alpha 1a [K03231]
  eef1a1l3 (135517444): elongation factor 1-alpha-like [K03231]
  135536991: elongation factor 1-alpha 1-like isoform X1 [K03231]
  135552297: elongation factor 1-alpha [K03231]
  135542642: sentrin-specific protease 2-like isoform X1 [K03345; EC 3.4.22.68]
  135543441: sentrin-specific protease 2-like isoform X1 [K03345; EC 3.4.22.68]
  135558566: LOW QUALITY PROTEIN: nucleoprotein TPR-like [K09291]
  135523978: SUMO-conjugating enzyme UBC9-B-like [K10577]
  ube2ia (135554106): SUMO-conjugating enzyme UBC9-B [K10577]
  135518897: small ubiquitin-related modifier 3-like [K12160]
  135523887: small ubiquitin-related modifier 2-like [K12160]
  135535323: small ubiquitin-related modifier 3-like isoform X1 [K12160]
  135542556: small ubiquitin-related modifier 1 [K12160]
  135519207: E3 SUMO-protein ligase RanBP2-like isoform X1 [K12172; EC 2.3.2.-]
  ddx39b (135551703): (RefSeq) DEAD (Asp-Glu-Ala-Asp) box polypeptide 39B [K12812; EC 5.6.2.7]
  acin1b (135510486): (RefSeq) LOW QUALITY PROTEIN: apoptotic chromatin condensation inducer 1b [K12875]
  135511360: LOW QUALITY PROTEIN: apoptotic chromatin condensation inducer in the nucleus-like [K12875]
  135516231: apoptotic chromatin condensation inducer in the nucleus-like isoform X1 [K12875]
  135558988: LOW QUALITY PROTEIN: apoptotic chromatin condensation inducer in the nucleus-like [K12875]
  135520224: RNA-binding protein 8A-like isoform X1 [K12876]
  135522281: RNA-binding protein 8A isoform X1 [K12876]
  magoh (135513132): (RefSeq) protein mago nashi homolog [K12877]
  135556207: protein mago nashi homolog [K12877]
  thoc1 (135558857): (RefSeq) THO complex subunit 1 [K12878]
  135548487: THO complex subunit 2-like [K12879]
  135550591: THO complex subunit 2-like [K12879]
  135526751: LOW QUALITY PROTEIN: THO complex subunit 3-like [K12880]
  135545476: THO complex subunit 3-like [K12880]
  135522985: THO complex subunit 4-like [K12881]
  135538887: THO complex subunit 4-like [K12881]
  135554353: THO complex subunit 4-like [K12881]
  135555409: THO complex subunit 4-like isoform X1 [K12881]
  135526451: nuclear cap-binding protein subunit 1 isoform X1 [K12882]
  135545933: nuclear cap-binding protein subunit 1-like isoform X1 [K12882]
  ncbp2 (135513247): (RefSeq) nuclear cap-binding protein subunit 2 isoform X1 [K12883]
  135520938: eukaryotic initiation factor 4A-III [K13025; EC 5.6.2.7]
  135539457: eukaryotic initiation factor 4A-III [K13025; EC 5.6.2.7]
  135508017: pinin-like [K13114]
  pnn (135525688): (RefSeq) pinin [K13114]
  snupn (135509684): (RefSeq) snurportin-1 isoform X1 [K13151]
  135508307: serine/arginine repetitive matrix protein 1-like isoform X1 [K13171]
  135525972: serine/arginine repetitive matrix protein 1-like isoform X1 [K13171]
  135514003: THO complex subunit 5 homolog [K13174]
  135542521: THO complex subunit 5 homolog [K13174]
  thoc6 (135555989): (RefSeq) THO complex subunit 6 homolog [K13175]
  thoc7 (135542074): (RefSeq) THO complex subunit 7 homolog [K13176]
  sec13 (135541333): protein transport protein SEC13 [K14004]
  135526598: nuclear RNA export factor [K14284]
  135544300: nuclear RNA export factor [K14284]
  135550412: nuclear RNA export factor [K14284]
  nxt2 (135526678): NTF2-related export protein 1/2 [K14285]
  135545535: NTF2-related export protein 1/2 [K14285]
  xpot (135515596): exportin-T [K14288]
  135516575: exportin-T [K14288]
  135512157: exportin-5-like isoform X1 [K14289]
  135539369: exportin-1-like [K14290]
  phax (135518334): phosphorylated adapter RNA export protein [K14291]
  135504176: partner of Y14 and mago [K14294]
  nup98 (135548540): nuclear pore complex protein Nup98-Nup96 [K14297]
  135550649: nuclear pore complex protein Nup98-Nup96 [K14297]
  135528045: mRNA export factor-like isoform X1 [K14298]
  seh1l (135549452): nucleoporin SEH1 [K14299]
  135515553: nuclear pore complex protein Nup107 [K14301]
  135515837: nuclear pore complex protein Nup37 [K14302]
  nup160 (135524128): nuclear pore complex protein Nup160 [K14303]
  nup85 (135554576): nuclear pore complex protein Nup85 [K14304]
  nup43 (135506035): nuclear pore complex protein Nup43 [K14305]
  135557530: nuclear pore complex protein Nup43 [K14305]
  nup54 (135517578): nuclear pore complex protein Nup54 [K14308]
  135524441: nuclear pore complex protein Nup93-like [K14309]
  nup205 (135524197): nuclear pore complex protein Nup205 [K14310]
  nup188 (135518258): nuclear pore complex protein Nup188 [K14311]
  nup155 (135517793): nuclear pore complex protein Nup155 [K14312]
  135547819: nuclear pore complex protein Nup155 [K14312]
  nup35 (135518910): nuclear pore complex protein Nup53 [K14313]
  135547715: nuclear pore complex protein Nup53 [K14313]
  nup210 (135504666): nuclear pore complex protein Nup210 [K14314]
  135519773: nuclear pore complex protein Nup210 [K14314]
  ndc1 (135508687): nucleoporin NDC1 [K14315]
  135550781: nuclear envelope pore membrane protein POM 121-like [K14316]
  nup88 (135548680): nuclear pore complex protein Nup88 [K14318]
  135554201: ran GTPase-activating protein 1-like isoform X1 [K14319]
  135555564: ran GTPase-activating protein 1-like isoform X1 [K14319]
  aaas (135504614): aladin [K14320]
  nup42 (135549020): nucleoporin-like protein 2 [K14321]
  135551644: nucleoporin-like protein 2 [K14321]
  casc3 (135553971): protein CASC3 [K14323]
  135555804: protein CASC3 [K14323]
  135512642: regulator of nonsense transcripts 1-like isoform X1 [K14326; EC 5.6.2.5, 5.6.2.3]
  135516023: regulator of nonsense transcripts 1-like [K14326; EC 5.6.2.5, 5.6.2.3]
  135524659: regulator of nonsense transcripts 1 isoform X1 [K14326; EC 5.6.2.5, 5.6.2.3]
  135558532: regulator of nonsense transcripts 1-like isoform X1 [K14326; EC 5.6.2.5, 5.6.2.3]
  135514730: regulator of nonsense transcripts 2-like isoform X1 [K14327]
  135522081: importin subunit alpha-6 isoform X1 [K15042]
  135539364: importin subunit alpha-1-like [K15043]
  135554335: importin subunit alpha-1-like [K15043]
  135516035: transportin-3 [K15436]
  135517740: exportin-7 isoform X1 [K18460]
  135548262: exportin-7-like isoform X1 [K18460]
  135504125: ATP-dependent RNA helicase DDX19A-like isoform X1 [K18655; EC 5.6.2.7]
  135528367: ATP-dependent RNA helicase DDX19A-like isoform X1 [K18655; EC 5.6.2.7]
  ddx19b (135540375): (RefSeq) ATP-dependent RNA helicase DDX19B [K18655; EC 5.6.2.7]
  gle1 (135514232): nucleoporin GLE1 [K18723]
  ipo5 (135543260): importin-5 [K20222]
  135540308: importin-9 [K20224]
  135542736: importin subunit alpha-4-like isoform X1 [K23583]
  135543359: importin subunit alpha-4-like isoform X1 [K23583]
  135546332: importin subunit alpha-3 [K23583]
  135547361: importin subunit alpha-4 [K23583]
  135552808: importin subunit alpha-3-like [K23583]
  ipo11 (135544881): importin-11 [K25201]
  xpo4 (135519171): exportin-4 [K25203]
  135547472: exportin-4 [K25203]
  xpo6 (135556047): exportin-6 [K25204]
